Organism: Bacillus spizizenii TU-B-10. Proteins placed by automatic annotation (unreviewed entries).

Sub-pathway: 4-methyl-5-(2-phosphoethyl)-thiazole from 5-(2-hydroxyethyl)-4-methylthiazole
Step 1 of 1: hydroxyethylthiazole kinase (EC 2.7.1.50). Genes: thiM (GYO_4225, G4NY13)
  5-(2-hydroxyethyl)-4-methylthiazole + ATP = 4-methyl-5-(2-phosphooxyethyl)-thiazole + ADP + H(+) [RHEA:24212]

Sub-pathway: thiamine phosphate from 4-amino-2-methyl-5-diphosphomethylpyrimidine and 4-methyl-5-(2-phosphoethyl)-thiazole
Step 1 of 1: thiamine phosphate synthase (EC 2.5.1.3). Genes: thiE (GYO_4224, G4NY12)
  4-methyl-5-(2-phosphooxyethyl)-thiazole + 4-amino-2-methyl-5-(diphosphooxymethyl)pyrimidine + H(+) = thiamine phosphate + diphosphate [RHEA:22328]
  2-(2-carboxy-4-methylthiazol-5-yl)ethyl phosphate + 4-amino-2-methyl-5-(diphosphooxymethyl)pyrimidine + 2 H(+) = thiamine phosphate + CO2 + diphosphate [RHEA:47848]
  2-[(2R,5Z)-2-carboxy-4-methylthiazol-5(2H)-ylidene]ethyl phosphate + 4-amino-2-methyl-5-(diphosphooxymethyl)pyrimidine + 2 H(+) = thiamine phosphate + CO2 + diphosphate [RHEA:47844]

Sub-pathway: thiamine diphosphate from thiamine phosphate
Step 1 of 1: thiamine-phosphate kinase (EC 2.7.4.16). Genes: thiL (GYO_0853, G4NR71)
  thiamine phosphate + ATP = thiamine diphosphate + ADP [RHEA:15913]

Not placed at a step:
Member: glycine oxidase (EC 1.4.3.19). Genes: thiO (GYO_1472, G4NWG9)
  glycine + O2 + H2O = glyoxylate + H2O2 + NH4(+) [RHEA:11532]
Member: tRNA uracil 4-sulfurtransferase (EC 2.8.1.4). Genes: thiI (GYO_3204, G4NZA9)
  [ThiI sulfur-carrier protein]-S-sulfanyl-L-cysteine + a uridine in tRNA + 2 reduced [2Fe-2S]-[ferredoxin] + ATP + H(+) = [ThiI sulfur-carrier protein]-L-cysteine + a 4-thiouridine in tRNA + 2 oxidized [2Fe-2S]-[ferredoxin] + AMP + diphosphate [RHEA:24176]
  [ThiS sulfur-carrier protein]-C-terminal Gly-Gly-AMP + S-sulfanyl-L-cysteinyl-[cysteine desulfurase] + AH2 = [ThiS sulfur-carrier protein]-C-terminal-Gly-aminoethanethioate + L-cysteinyl-[cysteine desulfurase] + A + AMP + 2 H(+) [RHEA:43340]
Member: phosphomethylpyrimidine synthase (EC 4.1.99.17). Genes: thiC (GYO_1166, G4NRJ4)
  5-amino-1-(5-phospho-beta-D-ribosyl)imidazole + S-adenosyl-L-methionine = 4-amino-2-methyl-5-(phosphooxymethyl)pyrimidine + CO + 5'-deoxyadenosine + formate + L-methionine + 3 H(+) [RHEA:24840]
Member: thiazole synthase (EC 2.8.1.10). Genes: thiG (GYO_1474, G4NWH1)
  [ThiS sulfur-carrier protein]-C-terminal-Gly-aminoethanethioate + 2-iminoacetate + 1-deoxy-D-xylulose 5-phosphate = [ThiS sulfur-carrier protein]-C-terminal Gly-Gly + 2-[(2R,5Z)-2-carboxy-4-methylthiazol-5(2H)-ylidene]ethyl phosphate + 2 H2O + H(+) [RHEA:26297]
Member: aminopyrimidine aminohydrolase (EC 3.5.99.2). Genes: GYO_1470 (G4NWG7)
  4-amino-5-aminomethyl-2-methylpyrimidine + H2O = 4-amino-5-hydroxymethyl-2-methylpyrimidine + NH4(+) [RHEA:31799]
  thiamine + H2O = 5-(2-hydroxyethyl)-4-methylthiazole + 4-amino-5-hydroxymethyl-2-methylpyrimidine + H(+) [RHEA:17509]

Pathway: thiamine diphosphate biosynthesis (cofactor biosynthesis) in Bacillus spizizenii TU-B-10.
